L-valine biosynthesis in Henriciella mobilis

Class: Amino-acid biosynthesis. Proteins placed by automatic annotation (unreviewed entries).

Sub-pathway: L-valine from pyruvate
Step 1 of 4: acetolactate synthase (EC 2.2.1.6). Genes: D1223_01440 (A0A399RQL9), D1223_01430 (A0A399RRQ4)
  2 pyruvate + H(+) = (2S)-2-acetolactate + CO2 [RHEA:25249]
Step 2 of 4: ketol-acid reductoisomerase (NADP(+)) (EC 1.1.1.86); ketol-acid reductoisomerase [NAD(P)(+)] (EC 1.1.1.383). Genes: ilvC (D1223_01445, A0A399RST0)
  (2R)-2,3-dihydroxy-3-methylbutanoate + NADP(+) = (2S)-2-acetolactate + NADPH + H(+) [RHEA:22068]
  (2R,3R)-2,3-dihydroxy-3-methylpentanoate + NADP(+) = (S)-2-ethyl-2-hydroxy-3-oxobutanoate + NADPH + H(+) [RHEA:13493]
Step 3 of 4: dihydroxy-acid dehydratase (EC 4.2.1.9). Genes: ilvD (D1223_12805, A0A399RCG0)
  (2R)-2,3-dihydroxy-3-methylbutanoate = 3-methyl-2-oxobutanoate + H2O [RHEA:24809]
  (2R,3R)-2,3-dihydroxy-3-methylpentanoate = (S)-3-methyl-2-oxopentanoate + H2O [RHEA:27694]
Step 4 of 4: branched-chain-amino-acid transaminase (EC 2.6.1.42). Genes: ilvE (D1223_17175, A0A399R874)
  L-isoleucine + 2-oxoglutarate = (S)-3-methyl-2-oxopentanoate + L-glutamate [RHEA:24801]
  L-valine + 2-oxoglutarate = 3-methyl-2-oxobutanoate + L-glutamate [RHEA:24813]
  L-leucine + 2-oxoglutarate = 4-methyl-2-oxopentanoate + L-glutamate [RHEA:18321]
